UDP-alpha-D-glucuronate biosynthesis in Halovibrio variabilis

Class: Nucleotide-sugar biosynthesis. Proteins placed by automatic annotation (unreviewed entries).

Sub-pathway: UDP-alpha-D-glucuronate from UDP-alpha-D-glucose
Step 1 of 1: UDP-glucose 6-dehydrogenase (EC 1.1.1.22). Genes: HVA01_32260 (A0A511USL0)
  UDP-alpha-D-glucose + 2 NAD(+) + H2O = UDP-alpha-D-glucuronate + 2 NADH + 3 H(+) [RHEA:23596]
